A KEGG organism pathway
Organism: Rufibacter radiotolerans (Prokaryotes > Bacteria > Bacteroidota > Rufibacter)
Genes are placed on KEGG's reference pathway by orthology. The organism may not use every step.
Only part of this genome's gene assignments is listed here.

Reaction sequence 1:
1. 5-Phospho-alpha-D-ribose 1-diphosphate <=> 1-(5-Phospho-D-ribosyl)-ATP. 1-(5-Phospho-D-ribosyl)-ATP + Diphosphate <=> ATP + 5-Phospho-alpha-D-ribose 1-diphosphate (R01071, EC 2.4.2.17). Catalysed by ATP phosphoribosyltransferase: TH63_07825.
2. 1-(5-Phospho-D-ribosyl)-ATP => Phosphoribosyl-AMP. 1-(5-Phospho-D-ribosyl)-ATP + H2O <=> Phosphoribosyl-AMP + Diphosphate (R04035, EC 3.6.1.31). Catalysed by phosphoribosyl-AMP cyclohydrolase / phosphoribosyl-ATP pyrophosphohydrolase: TH63_07790.
3. Phosphoribosyl-AMP => 5-(5-Phospho-D-ribosylaminoformimino)-1-(5-phosphoribosyl)-imidazole-4-carboxamide. Phosphoribosyl-AMP + H2O <=> 5-(5-Phospho-D-ribosylaminoformimino)-1-(5-phosphoribosyl)-imidazole-4-carboxamide (R04037, EC 3.5.4.19). Catalysed by phosphoribosyl-AMP cyclohydrolase / phosphoribosyl-ATP pyrophosphohydrolase: TH63_07790.
4. 5-(5-Phospho-D-ribosylaminoformimino)-1-(5-phosphoribosyl)-imidazole-4-carboxamide <=> N-(5'-Phospho-D-1'-ribulosylformimino)-5-amino-1-(5''-phospho-D-ribosyl)-4-imidazolecarboxamide (R04640, EC 5.3.1.16). Catalysed by phosphoribosylformimino-5-aminoimidazole carboxamide ribotide isomerase: TH63_07800.
5. N-(5'-Phospho-D-1'-ribulosylformimino)-5-amino-1-(5''-phospho-D-ribosyl)-4-imidazolecarboxamide => D-erythro-1-(Imidazol-4-yl)glycerol 3-phosphate. N-(5'-Phospho-D-1'-ribulosylformimino)-5-amino-1-(5''-phospho-D-ribosyl)-4-imidazolecarboxamide + L-Glutamine <=> D-erythro-1-(Imidazol-4-yl)glycerol 3-phosphate + 1-(5'-Phosphoribosyl)-5-amino-4-imidazolecarboxamide + L-Glutamate (R04558, EC 4.3.2.10). Catalysed by imidazole glycerol-phosphate synthase subunit HisF: TH63_02785, TH63_07795; imidazole glycerol-phosphate synthase subunit HisH: TH63_02780, hisH (TH63_07805).
6. D-erythro-1-(Imidazol-4-yl)glycerol 3-phosphate => 3-(Imidazol-4-yl)-2-oxopropyl phosphate. D-erythro-1-(Imidazol-4-yl)glycerol 3-phosphate <=> 3-(Imidazol-4-yl)-2-oxopropyl phosphate + H2O (R03457, EC 4.2.1.19). Catalysed by imidazoleglycerol-phosphate dehydratase / histidinol-phosphatase: TH63_07810.
7. 3-(Imidazol-4-yl)-2-oxopropyl phosphate <=> L-Histidinol phosphate. L-Histidinol phosphate + 2-Oxoglutarate <=> 3-(Imidazol-4-yl)-2-oxopropyl phosphate + L-Glutamate (R03243, EC 2.6.1.9). Catalysed by histidinol-phosphate aminotransferase: TH63_07815.
8. L-Histidinol phosphate => L-Histidinol. L-Histidinol phosphate + H2O <=> L-Histidinol + Orthophosphate (R03013, EC 3.1.3.15). Catalysed by imidazoleglycerol-phosphate dehydratase / histidinol-phosphatase: TH63_07810.
9. L-Histidinol => L-Histidinal. L-Histidinol + NAD+ <=> L-Histidinal + NADH + H+ (R03012, EC 1.1.1.23). Catalysed by histidinol dehydrogenase: TH63_07820.
10. L-Histidinal => L-Histidine. L-Histidinal + H2O + NAD+ <=> L-Histidine + NADH + H+ (R01163, EC 1.1.1.23). Catalysed by histidinol dehydrogenase: TH63_07820.

Reaction sequence 2 (genes listed for only part of it):
1. L-Histidine => Urocanate. L-Histidine <=> Urocanate + Ammonia (R01168, EC 4.3.1.3). Catalysed by histidine ammonia-lyase: TH63_05860.
2. Urocanate => 4-Imidazolone-5-propanoate. 4-Imidazolone-5-propanoate <=> Urocanate + H2O (R02914, EC 4.2.1.49). Catalysed by urocanate hydratase: TH63_04490.
3. 4-Imidazolone-5-propanoate => N-Formimino-L-glutamate. Reaction R02288.
4. N-Formimino-L-glutamate => N-Formyl-L-glutamate. Reaction R02286.
5. N-Formyl-L-glutamate => L-Glutamate. Reaction R00525.
- Alternative to steps 4-5: N-Formimino-L-glutamate => L-Glutamate. N-Formimino-L-glutamate + H2O <=> L-Glutamate + Formamide (R02285, EC 3.5.3.8). Catalysed by formiminoglutamase: TH63_04500, TH63_19310.

Further reactions:
- L-Histidine => Hercynine. L-Histidine + 3 S-Adenosyl-L-methionine + H+ <=> Hercynine + 3 S-Adenosyl-L-homocysteine (R01169, EC 2.1.1.44). Catalysed by L-histidine Nalpha-methyltransferase: TH63_08500.
- Imidazole-4-acetaldehyde => Imidazole-4-acetate. Imidazole-4-acetaldehyde + NAD+ + H2O <=> Imidazole-4-acetate + NADH + H+ (R04065, EC 1.2.1.3). Catalysed by aldehyde dehydrogenase (NAD+): TH63_00475.

The pathway described above: Histidine metabolism - Rufibacter radiotolerans
KEGG pathway ruf00340
Class: Metabolism > Amino acid metabolism

Modules complete in this genome:
- Histidine biosynthesis, PRPP => histidine (M00026)
